Urea degradation in Neotabrizicola shimadae

Class: Nitrogen metabolism. Proteins placed by automatic annotation (unreviewed entries).

Sub-pathway: CO(2) and NH(3) from urea (urease route)
Step 1 of 1: urease (EC 3.5.1.5). Genes: ureA (JO391_08850, A0A8G0ZWP1), ureB (JO391_08845, A0A8G0ZWS7), ureC (JO391_08830, A0A8G0ZZ12)
  urea + 2 H2O + H(+) = hydrogencarbonate + 2 NH4(+) [RHEA:20557]
